Heme O biosynthesis in Actinoplanes lutulentus

Class: Porphyrin-containing compound metabolism. Proteins placed by automatic annotation (unreviewed entries).

Sub-pathway: heme O from protoheme
Step 1 of 1: heme o synthase (EC 2.5.1.141). Genes: ctaB (B0I29_107252, A0A327ZCP8)
  heme b + (2E,6E)-farnesyl diphosphate + H2O = Fe(II)-heme o + diphosphate [RHEA:28070]
